Pentose phosphate pathway in Nonomuraea phyllanthi

Class: Carbohydrate degradation. Proteins placed by automatic annotation (unreviewed entries).

Sub-pathway: D-glyceraldehyde 3-phosphate and beta-D-fructose 6-phosphate from D-ribose 5-phosphate and D-xylulose 5-phosphate (non-oxidative stage)
Step 2 of 3: transaldolase (EC 2.2.1.2). Genes: tal (FH608_011835, A0A5C4WQI5)
  D-sedoheptulose 7-phosphate + D-glyceraldehyde 3-phosphate = D-erythrose 4-phosphate + beta-D-fructose 6-phosphate [RHEA:17053]

Sub-pathway: D-ribulose 5-phosphate from D-glucose 6-phosphate (oxidative stage)
Step 1 of 3: glucose-6-phosphate dehydrogenase (NADP(+)) (EC 1.1.1.49); glucose-6-phosphate dehydrogenase [NAD(P)(+)] (EC 1.1.1.363). Genes: zwf (FH608_049525, A0A5C4UW16), zwf (FH608_037530, A0A5C4VRE2), zwf (FH608_014380, A0A5C4WJK0), zwf (FH608_011825, A0A5C4WMZ0)
  D-glucose 6-phosphate + NADP(+) = 6-phospho-D-glucono-1,5-lactone + NADPH + H(+) [RHEA:15841]
Step 2 of 3: 6-phosphogluconolactonase (EC 3.1.1.31). Genes: pgl (FH608_011815, A0A5C4WQ19)
  6-phospho-D-glucono-1,5-lactone + H2O = 6-phospho-D-gluconate + H(+) [RHEA:12556]
Step 3 of 3: phosphogluconate dehydrogenase (NADP(+)-dependent, decarboxylating) (EC 1.1.1.44). Genes: gndA (FH608_014725, A0A5C4WJN8)
  6-phospho-D-gluconate + NADP(+) = D-ribulose 5-phosphate + CO2 + NADPH [RHEA:10116]
